Pinene, camphor and geraniol degradation - Pseudomonas imrae
KEGG pathway pim00907
Organism: Pseudomonas imrae (Prokaryotes > Bacteria > other Gammaproteobacteria > Pseudomonas)
Projected from a reference pathway through KEGG orthologs, so not all of it need apply to this organism.
Only part of this genome's gene assignments is listed here.
Class: Metabolism > Metabolism of terpenoids and polyketides

Reactions:
- Geranoyl-CoA => 3-(4-Methylpent-3-en-1-yl)pent-2-enedioyl-CoA. ATP + Geranoyl-CoA + HCO3- <=> ADP + Orthophosphate + 3-(4-Methylpent-3-en-1-yl)pent-2-enedioyl-CoA (R03494, EC 6.4.1.5). Catalysed by geranyl-CoA carboxylase beta subunit: atuC (OQ460_09905).
- (2E)-5-Methylhexa-2,4-dienoyl-CoA => 3-Hydroxy-5-methylhex-4-enoyl-CoA. (2E)-5-Methylhexa-2,4-dienoyl-CoA + H2O <=> 3-Hydroxy-5-methylhex-4-enoyl-CoA (R08093, EC 4.2.1.17). Catalysed by enoyl-CoA hydratase: OQ460_11925; 3-hydroxyacyl-CoA dehydrogenase / enoyl-CoA hydratase / 3-hydroxybutyryl-CoA epimerase / enoyl-CoA isomerase: fadB (OQ460_08625).
- 3-Hydroxy-5-methylhex-4-enoyl-CoA => 5-Methyl-3-oxo-4-hexenoyl-CoA. 3-Hydroxy-5-methylhex-4-enoyl-CoA + NAD+ <=> 5-Methyl-3-oxo-4-hexenoyl-CoA + NADH + H+ (R08094, EC 1.1.1.35). Catalysed by 3-hydroxyacyl-CoA dehydrogenase / enoyl-CoA hydratase / 3-hydroxybutyryl-CoA epimerase / enoyl-CoA isomerase: fadB.
- cis-2-Methyl-5-isopropylhexa-2,5-dienoyl-CoA => 3-Hydroxy-2,6-dimethyl-5-methylene-heptanoyl-CoA. cis-2-Methyl-5-isopropylhexa-2,5-dienoyl-CoA + H2O <=> 3-Hydroxy-2,6-dimethyl-5-methylene-heptanoyl-CoA (R06411, EC 4.2.1.17). Catalysed by enoyl-CoA hydratase: OQ460_11925; 3-hydroxyacyl-CoA dehydrogenase / enoyl-CoA hydratase / 3-hydroxybutyryl-CoA epimerase / enoyl-CoA isomerase: fadB.
- trans-2-Methyl-5-isopropylhexa-2,5-dienoyl-CoA => 3-Hydroxy-2,6-dimethyl-5-methylene-heptanoyl-CoA. trans-2-Methyl-5-isopropylhexa-2,5-dienoyl-CoA + H2O <=> 3-Hydroxy-2,6-dimethyl-5-methylene-heptanoyl-CoA (R06412, EC 4.2.1.17). Catalysed by enoyl-CoA hydratase: OQ460_11925; 3-hydroxyacyl-CoA dehydrogenase / enoyl-CoA hydratase / 3-hydroxybutyryl-CoA epimerase / enoyl-CoA isomerase: fadB.
- Links (R)-(+)-Citronellal and Citronellate. (R)-(+)-Citronellal + NAD+ + H2O <=> Citronellate + NADH + H+ (R08087, EC 1.2.1.-). Catalysed by citronellol/citronellal dehydrogenase: OQ460_09910.
- Links (S)-(-)-Citronellal and Citronellate. (S)-(-)-Citronellal + NAD+ + H2O <=> Citronellate + NADH + H+ (R08096, EC 1.2.1.-). Catalysed by citronellol/citronellal dehydrogenase: OQ460_09910.
- Links beta-Citronellol and (R)-(+)-Citronellal. beta-Citronellol + NAD+ <=> (R)-(+)-Citronellal + NADH + H+ (R10125, EC 1.1.1.-). Catalysed by citronellol/citronellal dehydrogenase: OQ460_09910.
- Links (-)-Citronellol and (S)-(-)-Citronellal. (-)-Citronellol + NAD+ <=> (S)-(-)-Citronellal + NADH + H+ (R10126, EC 1.1.1.-). Catalysed by citronellol/citronellal dehydrogenase: OQ460_09910.
